Nucleotide interconversion in Christensenella minuta DSM 22607
Subsystem of AGORA2 Christensenella minuta DSM 22607, a genome-scale metabolic model of Christensenella minuta DSM 22607, version 2.01. It holds 37 reactions and 19 genes.

1. Adenylate Kinase (ADK1), EC 2.7.4.3
   AMP + ATP <=> 2 ADP  (cytosol)
   Genes: BBD37_RS09780

2. adenylate kinase (dTTP) (ADK10)
   AMP + dTTP <=> ADP + dTDP  (cytosol)

3. Adentylate Kinase (GTP) (ADK3), EC 2.7.4.10, 2.7.4.4
   AMP + GTP <=> ADP + GDP  (cytosol)

4. ADPribose Diphosphatase (ADPRDP), EC 3.6.1.13
   ADPribose + H2O => AMP + 2 H+ + alpha-D-Ribose 5-phosphate  (cytosol)
   Genes: BBD37_RS07965

5. Adenylosuccinate Synthase (ADSS), EC 6.3.4.4
   L-aspartate + GTP + IMP => N6-(1,2-Dicarboxyethyl)-AMP + GDP + 2 H+ + phosphate  (cytosol)
   Genes: BBD37_RS11770

6. 3, 5-Bisphosphate Nucleotidase (BPNT), EC 3.1.3.7, 3.1.3.97
   H2O + adenosine 3,5-bismonophosphate(4-) => AMP + phosphate  (cytosol)

7. CTP Synthase (NH3) (CTPS1), EC 6.3.4.2
   ATP + Ammonium + UTP => ADP + CTP + 2 H+ + phosphate  (cytosol)
   Genes: BBD37_RS05735

8. adenylate kinase (CTP) (ADK5)
   AMP + CTP <=> ADP + CDP  (cytosol)

9. Cytidylate Kinase (CMP) (CYTK1), EC 2.7.4.14, 2.7.4.25
   ATP + CMP <=> ADP + CDP  (cytosol)
   Genes: BBD37_RS08415 or BBD37_RS02695

10. ribonucleoside-triphosphate reductase (CTP) (RNTR3), EC 1.17.4.2
   CTP + Reduced thioredoxin => dCTP + H2O + Oxidized thioredoxin  (cytosol)
   Genes: BBD37_RS06195 or BBD37_RS03790

11. ITPcytidine 5-phosphotransferase (CYTDK3), EC 2.7.4.14
   Cytidine + ITP(3-) => CMP + H+ + IDP(3-)  (cytosol)
   Genes: BBD37_RS08415 or BBD37_RS02695

12. Cytidylate Kinase (dCMP) (CYTK2), EC 2.7.4.13, 2.7.4.14, 2.7.4.25
   ATP + dCMP <=> ADP + dCDP  (cytosol)
   Genes: BBD37_RS02695 or BBD37_RS08415

13. Deoxyguanylate Kinase (dGMP:ATP) (DGK1), EC 2.7.4.12, 2.7.4.13, 2.7.4.8
   ATP + dGMP <=> ADP + dGDP  (cytosol)
   Genes: BBD37_RS02280

14. DTMP Kinase (DTMPK), EC 2.7.4.12, 2.7.4.13, 2.7.4.9
   ATP + dTMP => ADP + dTDP  (cytosol)
   Genes: BBD37_RS00870

15. Deoxyuridine Phosphorylase (DURIPP), EC 2.4.2.1, 2.4.2.2, 2.4.2.3, 2.4.2.4
   Deoxyuridine + phosphate <=> 2-Deoxy-D-ribose 1-phosphate + uracil  (cytosol)
   Genes: BBD37_RS08165 or BBD37_RS03020

16. IMP Dehydrogenase (IMPD), EC 1.1.1.205
   H2O + IMP + NAD+ => H+ + NADH + Xanthosine 5-phosphate  (cytosol)
   Genes: BBD37_RS01830

17. GMP Synthase (GMPS2), EC 6.3.5.2
   ATP + L-glutamine + H2O + Xanthosine 5-phosphate => AMP + L-glutamate + GMP + 2 H+ + Diphosphate  (cytosol)
   Genes: BBD37_RS04395 or BBD37_RS01840

18. Guanylate Kinase (GMP:ATP) (GK1), EC 2.7.4.8
   ATP + GMP <=> ADP + GDP  (cytosol)
   Genes: BBD37_RS02280

19. guanylate kinase (GMPdATP) (GK2), EC 2.7.4.8
   dATP + GMP <=> dADP + GDP  (cytosol)
   Genes: BBD37_RS02280

20. ATP:AMP Phosphotransferase Ec:2.7.4.11 (r0345)
   ATP + dAMP(2-) <=> ADP + dADP  (cytosol)
   Genes: BBD37_RS09780

21. 5-Nucleotidase (GMP) (NTD9), EC 3.1.3.5
   GMP + H2O => Guanosine + phosphate  (cytosol)
   Genes: BBD37_RS10890 or BBD37_RS07960

22. Guanosine ribohydrolase (GNNUC), EC 3.2.2.1
   Guanosine + H2O => Guanine + D-ribose  (cytosol)
   Genes: BBD37_RS05440

23. 5-Nucleotidase (XMP) (NTD10), EC 3.1.3.5
   H2O + Xanthosine 5-phosphate => phosphate + xanthosine  (cytosol)
   Genes: BBD37_RS10890 or BBD37_RS07960

24. Purine-Nucleoside Phosphorylase (Xanthosine) (PUNP7), EC 2.4.2.-, 2.4.2.1
   phosphate + xanthosine <=> alpha-D-Ribose 1-phosphate + Xanthine  (cytosol)
   Genes: BBD37_RS08165 or BBD37_RS03020

25. Purine-Nucleoside Phosphorylase (Adenosine) (PUNP1), EC 2.4.2.1
   Adenosine + phosphate <=> Adenine + alpha-D-Ribose 1-phosphate  (cytosol)
   Genes: BBD37_RS08165 or BBD37_RS03020

26. Xanthosine hydrolase (XTSNH), EC 3.2.2.8
   H2O + xanthosine => D-ribose + Xanthine  (cytosol)
   Genes: BBD37_RS05440

27. Inosine hydrolase (INSH), EC 3.2.2.8
   H2O + Inosine => Hypoxanthine + D-ribose  (cytosol)
   Genes: BBD37_RS05440

28. 5-Nucleotidase (dAMP) (NTD6), EC 3.1.3.5, 3.1.3.89
   dAMP(2-) + H2O => 2-deoxyadenosine + phosphate  (cytosol)
   Genes: BBD37_RS10890 or BBD37_RS07960

29. 5-Nucleotidase (AMP) (NTD7), EC 3.1.3.5
   AMP + H2O => Adenosine + phosphate  (cytosol)
   Genes: BBD37_RS10890 or BBD37_RS07960

30. 5-Nucleotidase (dGMP) (NTD8), EC 3.1.3.5, 3.1.3.89
   dGMP + H2O => Deoxyguanosine + phosphate  (cytosol)
   Genes: BBD37_RS07960 or BBD37_RS10890

31. ribonucleoside-triphosphate reductase (ATP) (RNTR1), EC 1.17.4.2
   ATP + Reduced thioredoxin => dATP + H2O + Oxidized thioredoxin  (cytosol)
   Genes: BBD37_RS06195 or BBD37_RS03790

32. ribonucleoside-triphosphate reductase (GTP) (RNTR2), EC 1.17.4.2
   GTP + Reduced thioredoxin => dGTP + H2O + Oxidized thioredoxin  (cytosol)
   Genes: BBD37_RS03790 or BBD37_RS06195

33. Nucleoside triphosphate tripolyhydrolase (NTPTP1), EC 3.1.5.1
   dGTP + H2O => Deoxyguanosine + triphosphate(5-)  (cytosol)
   Genes: BBD37_RS07340

34. adenylate kinase (Inorganic triphosphate) (ADK2), EC 2.7.4.3
   AMP + triphosphate(5-) <=> ADP + Diphosphate  (cytosol)
   Genes: BBD37_RS09780

35. ribonucleoside-triphosphate reductase (UTP) (RNTR4), EC 1.17.4.2
   Reduced thioredoxin + UTP => dUTP + H2O + Oxidized thioredoxin  (cytosol)
   Genes: BBD37_RS06195 or BBD37_RS03790

36. uridylate kinase (UMP) (URIDK1), EC 2.7.4.22
   ATP + UMP => ADP + UDP  (cytosol)

37. Uridine triphosphate:AMP phosphotransferase (UTPATPT), EC 2.7.4.10
   AMP + UTP <=> ADP + UDP  (cytosol)

Genes: BBD37_RS09780, BBD37_RS07965, BBD37_RS11770, BBD37_RS05735, BBD37_RS08415, BBD37_RS02695, BBD37_RS02280, BBD37_RS00870, BBD37_RS08165, BBD37_RS03020, BBD37_RS04395, BBD37_RS01840, BBD37_RS05440, BBD37_RS01830, BBD37_RS10890, BBD37_RS07960, BBD37_RS07340, BBD37_RS06195, BBD37_RS03790